Cytoskeleton organisation > microtubular network > microtubule Tubulin heterodimer formation
Triticum turgidum, MapMan bin assignment (PLAZA 5.0)

Identifier: 20.1.2
Parent bin: Cytoskeleton organisation > microtubular network
Child terms with annotated genes: Cytoskeleton organisation > microtubular network > microtubule Tubulin heterodimer formation > gamma-Tubulin Ring Complex (gamma-TuRC) (16); Cytoskeleton organisation > microtubular network > microtubule Tubulin heterodimer formation > Augmin gamma-Tubulin Ring Complex recruiting complex (22); Cytoskeleton organisation > microtubular network > microtubule Tubulin heterodimer formation > CCT-interacting tubulin folding cofactor (PLP3) (2)

Cytoskeleton organisation > microtubular network > microtubule Tubulin heterodimer formation > gamma-Tubulin Ring Complex (gamma-TuRC) (16):
TRITD1Av1G038870, TRITD1Av1G040890, TRITD1Bv1G051090, TRITD1Bv1G053520, TRITD2Av1G214990, TRITD2Av1G237510, TRITD2Bv1G179230, TRITD2Bv1G199340, TRITD5Av1G028250, TRITD5Av1G126630, TRITD5Av1G146240, TRITD5Bv1G028270, TRITD5Bv1G105960, TRITD5Bv1G136140, TRITD6Av1G034350, TRITD6Bv1G047000

Cytoskeleton organisation > microtubular network > microtubule Tubulin heterodimer formation > Augmin gamma-Tubulin Ring Complex recruiting complex (22):
TRITD5Bv1G054890, TRITD7Bv1G195120, TRITD7Av1G247220, TRITD5Bv1G132070, TRITD2Av1G231490, TRITD5Av1G142610, TRITD7Bv1G103330, TRITD3Av1G227260, TRITD2Bv1G193570, TRITD5Bv1G121960, TRITD6Av1G013170, TRITD7Av1G047290, TRITD7Av1G130930, TRITD3Bv1G214120, TRITD7Bv1G194860, TRITD5Bv1G234450, TRITD7Bv1G021210, TRITD6Bv1G019930, TRITD7Av1G246950, TRITD5Av1G074960, TRITD5Av1G235200, TRITD2Bv1G110860

Cytoskeleton organisation > microtubular network > microtubule Tubulin heterodimer formation > CCT-interacting tubulin folding cofactor (PLP3) (2):
TRITD7Av1G042300, TRITD7Bv1G016020
